One subsystem of EMBL GEMs Actinopolymorpha singaporensis DSM 22024, a genome-scale metabolic model of Actinopolymorpha singaporensis DSM 22024: 3 reactions and 3 genes.
The model file names no subsystems; reactions are grouped by the subsystem or pathway that their identifiers have in BiGG, VMH, KEGG or MetaCyc, so a group may be only a fragment of its pathway.

1. Fatty acid  CoA ligase  hexadecanoate, EC 6.2.1.3
   ATP + CoA + Hexadecanoate (n-C16:0) -> AMP + Palmitoyl-CoA (n-C16:0CoA) + Diphosphate  (cytosol)
   Genes: WP_092654760.1 or WP_092656001.1 or WP_092657509.1

2. Fatty acid  CoA ligase  hexadecenoate
   ATP + CoA + Hexadecenoate (n-C16:1) -> AMP + Hexadecenoyl-CoA (n-C16:1CoA) + Diphosphate  (cytosol)
   Genes: WP_092656001.1 or WP_092657509.1

3. Fatty acid  CoA ligase  octadecenoate
   ATP + CoA + Octadecenoate (n-C18:1) -> AMP + Octadecenoyl-CoA (n-C18:1CoA) + Diphosphate  (cytosol)
   Genes: WP_092656001.1 or WP_092657509.1

Subsystem: Fatty acid activation